One subsystem of AGORA2 Streptococcus mitis SPAR10, a genome-scale metabolic model of Streptococcus mitis SPAR10, version 2.01: 28 reactions and 36 genes.

1. 6-phospho-beta-glucosidase, EC 3.2.1.86
   H2O + Salicin 6-phosphate → 2-(Hydroxymethyl)phenol + D-Glucose 6-phosphate  (cytosol)
   Genes: WP_004250596.1

2. alpha-D-Glucose 6-phosphate ketol-isomerase, EC 5.3.1.9
   D-Glucose 6-phosphate ⇌ beta-D-glucose 6-phosphate  (cytosol)
   Genes: WP_004251578.1 or SPAR10_RS05350

3. beta-D-Glucose 6-phosphate ketol-isomerase, EC 5.3.1.9
   beta-D-glucose 6-phosphate ⇌ D-Fructose 6-phosphate  (cytosol)
   Genes: SPAR10_RS05350 or WP_004251578.1

4. Phosphofructokinase, EC 2.7.1.11
   ATP + D-Fructose 6-phosphate → ADP + D-Fructose 1,6-bisphosphate + H+  (cytosol)
   Genes: 1159208.3.1558_22.peg

5. Fructose-Bisphosphate Aldolase, EC 4.1.2.13
   D-Fructose 1,6-bisphosphate ⇌ Dihydroxyacetone phosphate + Glyceraldehyde 3-phosphate  (cytosol)
   Genes: 1159208.3.986_5.peg

6. Triose-Phosphate Isomerase, EC 5.3.1.1
   Dihydroxyacetone phosphate ⇌ Glyceraldehyde 3-phosphate  (cytosol)
   Genes: 1159208.3.845_45.peg

7. Glyceraldehyde-3-Phosphate Dehydrogenase, EC 1.2.1.12, 1.2.1.59
   Glyceraldehyde 3-phosphate + NAD+ + phosphate ⇌ 3-Phospho-D-glyceroyl phosphate + H+ + NADH  (cytosol)
   Genes: 1159208.3.446_11.peg

8. Phosphoglycerate Kinase, EC 2.7.2.3
   3-Phospho-D-glycerate + ATP ⇌ 3-Phospho-D-glyceroyl phosphate + ADP  (cytosol)
   Genes: 1159208.3.654_30.peg

9. Glucose-6-Phosphate Isomerase, EC 5.3.1.9
   D-Glucose 6-phosphate ⇌ D-Fructose 6-phosphate  (cytosol)
   Genes: 1159208.3.601_27.peg

10. Phosphoglucomutase, EC 5.4.2.2, 5.4.2.5, 5.4.2.8
   D-Glucose 1-phosphate ⇌ D-Glucose 6-phosphate  (cytosol)
   Genes: SPAR10_RS07970 or WP_004252698.1

11. Salicin 6 phosphate glucohydrolase, EC 3.2.1.86
   H2O + Salicin 6-phosphate → 2-(Hydroxymethyl)phenol + beta-D-glucose 6-phosphate  (cytosol)
   Genes: WP_004250596.1 or WP_004250596.1

12. Arbutin 6-phosphate glucohydrolase, EC 3.2.1.86
   Arbutin 6-phosphate + H2O → D-Glucose 6-phosphate + Hydroquinone  (cytosol)
   Genes: WP_004250596.1

13. Arbutin 6-phosphate glucohydrolase, EC 3.2.1.86
   Arbutin 6-phosphate + H2O → beta-D-glucose 6-phosphate + Hydroquinone  (cytosol)
   Genes: WP_004250596.1 or WP_004250596.1

14. Acetyl Coenzyme A Synthetase, EC 6.2.1.1
   Acetate + ATP + CoA → Acetyl-CoA + AMP + Diphosphate  (cytosol)

15. pyruvate dehydrogenase (dihydrolipoamide) reversible, EC 2.3.1.12
   S-Acetyldihydrolipoamide + CoA ⇌ Acetyl-CoA + dihydrolipoamide  (cytosol)
   Genes: SPAR10_RS09755

16. pyruvate dehydrogenase (dihydrolipoamide dehydrogenase), EC 1.8.1.4
   dihydrolipoamide + NAD+ → H+ + lipoamide + NADH  (cytosol)
   Genes: SPAR10_RS09760 or SPAR10_RS07180

17. alcohol dehydrogenase (ethanol), EC 1.1.1.1, 1.1.1.71
   Ethanol + NAD+ ⇌ Acetaldehyde + H+ + NADH  (cytosol)
   Genes: (SPAR10_RS04385 or WP_004251543.1 or SPAR10_RS05055) or (SPAR10_RS04385 or WP_004251543.1 or SPAR10_RS05055)

18. 6-phospho-beta-glucosidase, EC 3.2.1.86
   6-Phospho-beta-D-glucosyl-(1,4)-D-glucose + H2O → D-Glucose 6-phosphate + D-glucose  (cytosol)
   Genes: WP_004250596.1 or WP_004250596.1

19. aldose 1-epimerase (glucose), reversible, EC 5.1.3.3
   beta D-glucose ⇌ D-glucose  (cytosol)
   Genes: WP_004251830.1 or SPAR10_RS02355

20. Hexokinase (D-Glucose:ATP), EC 2.7.1.1, 2.7.1.2
   ATP + D-glucose → ADP + D-Glucose 6-phosphate + H+  (cytosol)
   Genes: SPAR10_RS06800 or WP_004252294.1

21. Enolase, EC 4.2.1.11
   D-Glycerate 2-phosphate ⇌ H2O + Phosphoenolpyruvate  (cytosol)
   Genes: 1159208.3.1438_3.peg

22. Pyruvate Kinase, EC 2.7.1.40
   ADP + H+ + Phosphoenolpyruvate → ATP + Pyruvate  (cytosol)
   Genes: 1159208.3.1559_36.peg

23. L-Lactate Dehydrogenase, EC 1.1.1.27
   L-lactate + NAD+ ⇌ H+ + NADH + Pyruvate  (cytosol)
   Genes: (SPAR10_RS09270 or WP_004253416.1) or (WP_004253416.1 or SPAR10_RS09270)

24. fructose-1-phosphate kinase, EC 2.7.1.56
   ATP + D-Fructose 1-phosphate → ADP + D-Fructose 1,6-bisphosphate + H+  (cytosol)
   Genes: ((SPAR10_RS09830 or WP_004253780.1) and (WP_004253575.1 or SPAR10_RS09500)) or (SPAR10_RS05045 or WP_004251504.1)

25. glucose-1-phosphate adenylyltransferase, EC 2.7.7.27
   ATP + D-Glucose 1-phosphate + H+ → ADP alpha-D-glucoside(2-) + Diphosphate  (cytosol)
   Genes: SPAR10_RS09395 and (WP_004253502.1 or SPAR10_RS09390)

26. ATPD-glucose 6-phosphotransferase, EC 2.7.1.1
   ATP + beta D-glucose → ADP + beta-D-glucose 6-phosphate + H+  (cytosol)
   Genes: WP_004252294.1 or SPAR10_RS06800

27. Phosphofructokinase, EC 2.7.1.11
   ATP + D-Tagatose 6-phosphate → ADP + H+ + D-Tagatose 1,6-biphosphate  (cytosol)
   Genes: ((WP_004253780.1 or SPAR10_RS09830) and (SPAR10_RS09500 or WP_004253575.1)) or SPAR10_RS10020 or (SPAR10_RS05045 or WP_004251504.1)

28. Phosphoglycerate Mutase, EC 5.4.2.1, 5.4.2.11, 5.4.2.12
   D-Glycerate 2-phosphate ⇌ 3-Phospho-D-glycerate  (cytosol)
   Genes: 1159208.3.1640_33.peg

Genes: WP_004250596.1, SPAR10_RS04385, WP_004251543.1, SPAR10_RS05055, 1159208.3.1438_3.peg, 1159208.3.986_5.peg, SPAR10_RS09830, WP_004253780.1, WP_004253575.1, SPAR10_RS09500, SPAR10_RS05045, WP_004251504.1, WP_004251578.1, SPAR10_RS05350, WP_004251830.1, SPAR10_RS02355, 1159208.3.446_11.peg, SPAR10_RS09395, WP_004253502.1, SPAR10_RS09390, SPAR10_RS06800, WP_004252294.1, SPAR10_RS09270, WP_004253416.1, SPAR10_RS09755, SPAR10_RS09760, SPAR10_RS07180, 1159208.3.1558_22.peg, SPAR10_RS10020, 1159208.3.601_27.peg, 1159208.3.654_30.peg, 1159208.3.1640_33.peg, SPAR10_RS07970, WP_004252698.1, 1159208.3.1559_36.peg, 1159208.3.845_45.peg

Subsystem: Glycolysis/gluconeogenesis